AGORA2 Lachnospiraceae nov ERR1204058: Glycolysis/gluconeogenesis
Organism: Lachnospiraceae nov ERR1204058
26 reactions and 21 genes.
Reactions are grouped by the subsystem they have in other AGORA2 strains.

reaction | equation | compartment | EC | gene rule | PMID
6-phospho-beta-glucosidase | H2O + Salicin 6-phosphate -> 2-(Hydroxymethyl)phenol + D-Glucose 6-phosphate | cytoplasm | 3.2.1.86 | ERR1204058.contigs.RAST.CDS.3107 | -
alpha-D-Glucose 6-phosphate ketol-isomerase | D-Glucose 6-phosphate <-> beta-D-glucose 6-phosphate | cytoplasm | 5.3.1.9 | ERR1204058.contigs.RAST.CDS.1279 | -
beta-D-Glucose 6-phosphate ketol-isomerase | beta-D-glucose 6-phosphate <-> D-Fructose 6-phosphate | cytoplasm | 5.3.1.9 | ERR1204058.contigs.RAST.CDS.1279 | -
Phosphofructokinase | ATP + D-Fructose 6-phosphate -> ADP + D-Fructose 1,6-bisphosphate + H+ | cytoplasm | 2.7.1.11 | ERR1204058.contigs.RAST.CDS.2324 or ERR1204058.contigs.RAST.CDS.2470 | -
Fructose-Bisphosphate Aldolase | D-Fructose 1,6-bisphosphate <-> Dihydroxyacetone phosphate + Glyceraldehyde 3-phosphate | cytoplasm | 4.1.2.13 | ERR1204058.contigs.RAST.CDS.359 | -
Triose-Phosphate Isomerase | Dihydroxyacetone phosphate <-> Glyceraldehyde 3-phosphate | cytoplasm | 5.3.1.1 | ERR1204058.contigs.RAST.CDS.3874 | -
Glyceraldehyde-3-Phosphate Dehydrogenase | Glyceraldehyde 3-phosphate + NAD+ + phosphate <-> 3-Phospho-D-glyceroyl phosphate + H+ + NADH | cytoplasm | 1.2.1.12, 1.2.1.59 | ERR1204058.contigs.RAST.CDS.3872 | -
Phosphoglycerate Kinase | 3-Phospho-D-glycerate + ATP <-> 3-Phospho-D-glyceroyl phosphate + ADP | cytoplasm | 2.7.2.3 | ERR1204058.contigs.RAST.CDS.3873 | -
Fructose-Bisphosphatase | D-Fructose 1,6-bisphosphate + H2O -> D-Fructose 6-phosphate + phosphate | cytoplasm | 3.1.3.11 | ERR1204058.contigs.RAST.CDS.3043 | -
Glucose-6-Phosphate Isomerase | D-Glucose 6-phosphate <-> D-Fructose 6-phosphate | cytoplasm | 5.3.1.9 | ERR1204058.contigs.RAST.CDS.1279 | -
Salicin 6 phosphate glucohydrolase | H2O + Salicin 6-phosphate -> 2-(Hydroxymethyl)phenol + beta-D-glucose 6-phosphate | cytoplasm | 3.2.1.86 | ERR1204058.contigs.RAST.CDS.3107 | -
Arbutin 6-phosphate glucohydrolase | Arbutin 6-phosphate + H2O -> D-Glucose 6-phosphate + Hydroquinone | cytoplasm | 3.2.1.86 | ERR1204058.contigs.RAST.CDS.3107 | -
Arbutin 6-phosphate glucohydrolase | Arbutin 6-phosphate + H2O -> beta-D-glucose 6-phosphate + Hydroquinone | cytoplasm | 3.2.1.86 | ERR1204058.contigs.RAST.CDS.3107 | -
Aldehyde Dehydrogenase (Acetaldehyde, NAD) | Acetaldehyde + H2O + NAD+ -> Acetate + 2 H+ + NADH | cytoplasm | 1.2.1.3, 1.2.1.5 | ERR1204058.contigs.RAST.CDS.2440 | -
6-phospho-beta-glucosidase | 6-Phospho-beta-D-glucosyl-(1,4)-D-glucose + H2O -> D-Glucose 6-phosphate + D-glucose | cytoplasm | 3.2.1.86 | ERR1204058.contigs.RAST.CDS.3107 | -
aldose 1-epimerase (glucose), reversible | beta D-glucose <-> D-glucose | cytoplasm | 5.1.3.3 | ERR1204058.contigs.RAST.CDS.2320 | -
Hexokinase (D-Glucose:ATP) | ATP + D-glucose -> ADP + D-Glucose 6-phosphate + H+ | cytoplasm | 2.7.1.1, 2.7.1.2 | ERR1204058.contigs.RAST.CDS.353 | -
Enolase | D-Glycerate 2-phosphate <-> H2O + Phosphoenolpyruvate | cytoplasm | 4.2.1.11 | ERR1204058.contigs.RAST.CDS.3419 or ERR1204058.contigs.RAST.CDS.1477 | -
Pyruvate Kinase | ADP + H+ + Phosphoenolpyruvate -> ATP + Pyruvate | cytoplasm | 2.7.1.40 | ERR1204058.contigs.RAST.CDS.789 | -
Pyruvate,phosphate dikinase. | ATP + phosphate + Pyruvate -> AMP + H+ + Phosphoenolpyruvate + Diphosphate | cytoplasm | 2.7.9.1 | ERR1204058.contigs.RAST.CDS.680 | -
fructose-1-phosphate kinase | ATP + D-Fructose 1-phosphate -> ADP + D-Fructose 1,6-bisphosphate + H+ | cytoplasm | 2.7.1.56 | (ERR1204058.contigs.RAST.CDS.3349 or ERR1204058.contigs.RAST.CDS.3064) and unknown gene | -
glucose-1-phosphate adenylyltransferase | ATP + D-Glucose 1-phosphate + H+ -> ADP alpha-D-glucoside(2-) + Diphosphate | cytoplasm | 2.7.7.27 | (ERR1204058.contigs.RAST.CDS.308 or ERR1204058.contigs.RAST.CDS.309) and unknown gene | -
ATPD-glucose 6-phosphotransferase | ATP + beta D-glucose -> ADP + beta-D-glucose 6-phosphate + H+ | cytoplasm | 2.7.1.1 | ERR1204058.contigs.RAST.CDS.353 | -
Phosphofructokinase | ATP + D-Tagatose 6-phosphate -> ADP + H+ + D-Tagatose 1,6-biphosphate | cytoplasm | 2.7.1.11 | (unknown gene and (ERR1204058.contigs.RAST.CDS.3064 or ERR1204058.contigs.RAST.CDS.3349)) or ERR1204058.contigs.RAST.CDS.2324 or ERR1204058.contigs.RAST.CDS.2470 | -
Phosphoglycerate Mutase | D-Glycerate 2-phosphate <-> 3-Phospho-D-glycerate | cytoplasm | 5.4.2.1, 5.4.2.11, 5.4.2.12 | ERR1204058.contigs.RAST.CDS.1475 | -
D-Glyceraldehyde:NAD+ Oxidoreductase Ec:1.2.1.3 | D-Glyceraldehyde + H2O + NAD+ <-> D-glycerate + 2 H+ + NADH | cytoplasm | 1.2.1.3 | ERR1204058.contigs.RAST.CDS.2440 | -